Organism: Micromonas commoda
Source: MapMan bin assignment (PLAZA 5.0)

Genes assigned to this bin (1):
- MCO09G764

MapMan bin: Lipid metabolism > sphingolipid biosynthesis > serine C-palmitoyltransferase complex > catalytic subunit LCB2
Identifier: 5.4.1.2
Parent bin: Lipid metabolism > sphingolipid biosynthesis > serine C-palmitoyltransferase complex
